Porphyrin metabolism - Hahella sp. KA22
KEGG pathway hahe00860
Organism: Hahella sp. KA22 (Prokaryotes > Bacteria > other Gammaproteobacteria > Hahella)
Derived from the reference map by orthology, which does not show that the pathway is active here.
Only part of this genome's gene assignments is listed here.
Class: Metabolism > Metabolism of cofactors and vitamins

Porphyrins are a group of chemical compounds with the backbone ring structure consisting of four linked pyrrole units. Metal complexes of porphyrins, as well as those of corrinoids with the one-carbon shorter ring structure, play important biological roles. They include iron-containing heme, magnesium-containing chlorophyll, nickel-containing coenzyme F430 and cobalt-containing cobamide (such as vitamin B12 coenzyme) as shown in this map.

Reactions:
  Uroporphyrinogen III => Precorrin 2. 2 S-Adenosyl-L-methionine + Uroporphyrinogen III <=> 2 S-Adenosyl-L-homocysteine + Precorrin 2 (R03194, EC 2.1.1.107). Catalysed by uroporphyrin-III C-methyltransferase / precorrin-2 dehydrogenase / sirohydrochlorin ferrochelatase: cobA (ENC22_11140).
  Precorrin 2 => Sirohydrochlorin. Precorrin 2 + NAD+ <=> Sirohydrochlorin + NADH + H+ (R03947, EC 1.3.1.76). Catalysed by uroporphyrin-III C-methyltransferase / precorrin-2 dehydrogenase / sirohydrochlorin ferrochelatase: cobA.
  Cobalt-sirohydrochlorin => Cobalt-factor III. Cobalt-sirohydrochlorin + S-Adenosyl-L-methionine <=> Cobalt-factor III + S-Adenosyl-L-homocysteine (R05808, EC 2.1.1.151). Catalysed by precorrin-2/cobalt-factor-2 C20-methyltransferase: cobI (ENC22_28415).
  Cobalt-factor III => Cobalt-precorrin 4. S-Adenosyl-L-methionine + Cobalt-factor III + Reduced acceptor <=> S-Adenosyl-L-homocysteine + Cobalt-precorrin 4 + Acceptor (R11580, EC 2.1.1.272). Catalysed by precorrin-3B C17-methyltransferase / cobalt-factor III methyltransferase: cobJ (ENC22_28425).
  Cobalt-precorrin 4 => Cobalt-precorrin 5A. Cobalt-precorrin 4 + S-Adenosyl-L-methionine <=> Cobalt-precorrin 5A + S-Adenosyl-L-homocysteine (R05810, EC 2.1.1.271). Catalysed by precorrin-4/cobalt-precorrin-4 C11-methyltransferase: cobM (ENC22_28430).
  Cobalt-dihydro-precorrin 6 => Cobalt-precorrin 7. Cobalt-dihydro-precorrin 6 + S-Adenosyl-L-methionine <=> Cobalt-precorrin 7 + S-Adenosyl-L-homocysteine + CO2 (R07774, EC 2.1.1.196). Catalysed by precorrin-6B C5,15-methyltransferase / cobalt-precorrin-6B C5,C15-methyltransferase: cbiE (ENC22_28410).
  Cobalt-precorrin 7 => Cobalt-precorrin 8. Cobalt-precorrin 7 + S-Adenosyl-L-methionine <=> Cobalt-precorrin 8 + S-Adenosyl-L-homocysteine (R07775, EC 2.1.1.289). Catalysed by precorrin-6B C5,15-methyltransferase / cobalt-precorrin-6B C5,C15-methyltransferase: cbiE.
  Precorrin 2 => Precorrin 3A. S-Adenosyl-L-methionine + Precorrin 2 <=> S-Adenosyl-L-homocysteine + Precorrin 3A + H+ (R03948, EC 2.1.1.130). Catalysed by precorrin-2/cobalt-factor-2 C20-methyltransferase: cobI.
  Precorrin 3B => Precorrin 4. S-Adenosyl-L-methionine + Precorrin 3B <=> S-Adenosyl-L-homocysteine + Precorrin 4 (R05180, EC 2.1.1.131). Catalysed by precorrin-3B C17-methyltransferase / cobalt-factor III methyltransferase: cobJ.
  Precorrin 4 => Precorrin 5. S-Adenosyl-L-methionine + Precorrin 4 <=> S-Adenosyl-L-homocysteine + Precorrin 5 (R05181, EC 2.1.1.133). Catalysed by precorrin-4/cobalt-precorrin-4 C11-methyltransferase: cobM.
  Precorrin 6Y => Precorrin 8X. 2 S-Adenosyl-L-methionine + Precorrin 6Y <=> 2 S-Adenosyl-L-homocysteine + Precorrin 8X + CO2 (R05149, EC 2.1.1.132). Catalysed by precorrin-6B C5,15-methyltransferase / cobalt-precorrin-6B C5,C15-methyltransferase: cbiE.
  Hydrogenobyrinate a,c diamide => Cob(II)yrinate a,c diamide. Hydrogenobyrinate a,c diamide + Cobalt ion + ATP + H2O <=> Cob(II)yrinate a,c diamide + Orthophosphate + ADP + H+ (R05227, EC 6.6.1.2). Catalysed by cobaltochelatase CobN: cobN (ENC22_28535).
  5-Aminolevulinate => Porphobilinogen. 2 5-Aminolevulinate <=> Porphobilinogen + 2 H2O (R00036, EC 4.2.1.24). Catalysed by porphobilinogen synthase: hemB (ENC22_02625), hemB (ENC22_04170).
  Uroporphyrinogen III => Coproporphyrinogen III. Uroporphyrinogen III <=> Coproporphyrinogen III + 4 CO2 (R03197, EC 4.1.1.37). Catalysed by uroporphyrinogen decarboxylase: ENC22_25660.
  Coproporphyrinogen III => Protoporphyrinogen IX. Coproporphyrinogen III + 2 S-Adenosyl-L-methionine <=> Protoporphyrinogen IX + 2 CO2 + 2 L-Methionine + 2 5'-Deoxyadenosine (R06895, EC 1.3.98.3). Catalysed by oxygen-independent coproporphyrinogen III oxidase: hemN (ENC22_10325).
  Protoporphyrinogen IX => Protoporphyrin. Protoporphyrinogen IX + 3 Acceptor <=> Protoporphyrin + 3 Reduced acceptor (R12605, EC 1.3.99.-). Catalysed by protoporphyrinogen IX oxidase: hemJ (ENC22_27020).
  Cob(II)yrinate a,c diamide => Adenosyl cobyrinate a,c diamide. 2 ATP + 2 Cob(II)yrinate a,c diamide + [Reduced NADPH---hemoprotein reductase] <=> 2 Triphosphate + 2 Adenosyl cobyrinate a,c diamide + [Oxidized NADPH---hemoprotein reductase] (R12184, EC 2.5.1.17). Catalysed by cob(I)alamin adenosyltransferase: cobO (ENC22_28380).
  Dimethylbenzimidazole => N1-(5-Phospho-alpha-D-ribosyl)-5,6-dimethylbenzimidazole. Nicotinate D-ribonucleotide + Dimethylbenzimidazole <=> Nicotinate + N1-(5-Phospho-alpha-D-ribosyl)-5,6-dimethylbenzimidazole + H+ (R04148, EC 2.4.2.21). Catalysed by nicotinate-nucleotide--dimethylbenzimidazole phosphoribosyltransferase: cobT (ENC22_04010).
  N1-(5-Phospho-alpha-D-ribosyl)-5,6-dimethylbenzimidazole => alpha-Ribazole. N1-(5-Phospho-alpha-D-ribosyl)-5,6-dimethylbenzimidazole + H2O <=> alpha-Ribazole + Orthophosphate (R04594, EC 3.1.3.73). Catalysed by alpha-ribazole phosphatase: cobC (ENC22_04020).
  Sirohydrochlorin => Siroheme. Siroheme + 2 H+ <=> Fe2+ + Sirohydrochlorin (R02864, EC 4.99.1.4). Catalysed by uroporphyrin-III C-methyltransferase / precorrin-2 dehydrogenase / sirohydrochlorin ferrochelatase: cobA.
  Siroheme => 12,18-Didecarboxysiroheme. Siroheme <=> 12,18-Didecarboxysiroheme + 2 CO2 (R12000, EC 4.1.1.111). Catalysed by siroheme decarboxylase: ENC22_19630.
  Cob(I)yrinate a,c diamide => Adenosyl cobyrinate a,c diamide. Cob(I)yrinate a,c diamide + ATP <=> Adenosyl cobyrinate a,c diamide + Triphosphate (R05220, EC 2.5.1.17). Catalysed by cob(I)alamin adenosyltransferase: cobO.
  Uroporphyrinogen I => Coproporphyrinogen I. Uroporphyrinogen I <=> Coproporphyrinogen I + 4 CO2 (R04972, EC 4.1.1.37). Catalysed by uroporphyrinogen decarboxylase: ENC22_25660.
  Fe2+ => Fe3+. Oxygen + 4 Fe2+ + 4 H+ <=> 4 Fe3+ + 2 H2O (R00078, EC 1.16.3.1). Catalysed by bacterioferritin: bfr (ENC22_14095), bfr (ENC22_29795).
  Heme => Heme O. Heme + H2O + trans,trans-Farnesyl diphosphate <=> Heme O + Diphosphate (R07411, EC 2.5.1.141). Catalysed by heme o synthase: ENC22_00270.
  Heme O => Heme A. Heme O + H2O + 2 Acceptor <=> Heme A + 2 Reduced acceptor (R07412, EC 1.17.99.9). Catalysed by heme a synthase: ENC22_00265.
  Cob(I)alamin => Cobamide coenzyme. ATP + Cob(I)alamin <=> Triphosphate + Cobamide coenzyme (R01492, EC 2.5.1.17). Catalysed by cob(I)alamin adenosyltransferase: cobO.
  Cobinamide => Adenosyl cobinamide. ATP + Cobinamide <=> Triphosphate + Adenosyl cobinamide (R07268, EC 2.5.1.17). Catalysed by cob(I)alamin adenosyltransferase: cobO.

Modules complete in this genome:
  Heme biosynthesis, plants and bacteria, glutamate => heme (M00121)
  Cobalamin biosynthesis, cobyrinate a,c-diamide => cobalamin (M00122)
